Organism: Tessaracoccus flavescens SST-39T, genome GCF_001998865.1 (Actinomycetota); 8 of 12 orthologous groups of one pathway present.

- MenF, Isochorismate synthase (COG1169; EC 5.4.4.2): BW733_RS03600 (WP_077352682.1, 426 aa)
  chorismate = isochorismate
- MenD, 2-succinyl-5-enolpyruvyl-6-hydroxy-3-cyclohexene-1-carboxylate synthase (COG1165; EC 2.2.1.9): BW733_RS03660 (WP_077347987.1, 507 aa)
  isochorismate + 2-oxoglutarate + H(+) = 5-enolpyruvoyl-6-hydroxy-2-succinyl-cyclohex-3-ene-1-carboxylate + CO2
- MenH, 2-succinyl-6-hydroxy-2,4-cyclohexadiene-1-carboxylate synthase (COG0596; EC 4.2.99.20): BW733_RS01715 (WP_202970250.1, 277 aa), BW733_RS04990 (WP_077348494.1, 266 aa), BW733_RS08910 (WP_237268129.1, 413 aa), BW733_RS09200 (WP_161490196.1, 243 aa), BW733_RS10250 (WP_077350239.1, 232 aa), BW733_RS12725 (WP_077350998.1, 274 aa), BW733_RS14125 (WP_077351462.1, 258 aa), BW733_RS15740 (WP_077351968.1, 258 aa)
  5-enolpyruvoyl-6-hydroxy-2-succinyl-cyclohex-3-ene-1-carboxylate = (1R,6R)-6-hydroxy-2-succinyl-cyclohexa-2,4-diene-1-carboxylate + pyruvate
- MenE/FadK, O-succinylbenzoic acid-CoA ligase (COG0318; EC 6.2.1.26): BW733_RS03675 (WP_152024545.1, 334 aa), BW733_RS03970 (WP_077348083.1, 417 aa), BW733_RS09190 (WP_077349878.1, 567 aa)
  2-succinylbenzoate + ATP + CoA = 2-succinylbenzoyl-CoA + AMP + diphosphate
- MenB, 1,4-dihydroxy-2-naphthoyl-CoA synthase (COG0447; EC 4.1.3.36): BW733_RS05885 (WP_077348781.1, 298 aa)
  2-succinylbenzoyl-CoA + H(+) = 1,4-dihydroxy-2-naphthoyl-CoA + H2O
- FadM, 1,4-dihydroxy-2-naphthoyl-CoA hydrolase (COG0824; EC 3.1.2.28): BW733_RS13885 (WP_077351381.1, 282 aa), BW733_RS15485 (WP_077351875.1, 207 aa)
  1,4-dihydroxy-2-naphthoyl-CoA + H2O = 1,4-dihydroxy-2-naphthoate + CoA + H(+)
- MenA, 1,4-dihydroxy-2-naphthoate polyprenyltransferase (COG1575; EC 2.5.1.74): BW733_RS03670 (WP_237268285.1, 292 aa)
  an all-trans-polyprenyl diphosphate + 1,4-dihydroxy-2-naphthoate + H(+) = a 2-demethylmenaquinol + CO2 + diphosphate
- Add, 6-amino-6-deoxyfutalosine deaminase (COG1816; EC 3.5.4.40): BW733_RS13160 (WP_077351151.1, 357 aa)
  6-amino-6-deoxyfutalosine + H2O + H(+) = futalosine + NH4(+)
Not found in this genome: MenC (COG1441), MqnA (COG1427), MtnN (COG0775), MqnD (COG2107)

Pathway or system: Menaquinone biosynthesis.
